Organism: Musa acuminata
Source: PlantRegMap (part 1 of 5)
Method: promoter scan with the factor's binding motif, no further support

Genes with the motif in their promoter (5930):
GSMUA_Achr10G00010_001, GSMUA_Achr10G00020_001, GSMUA_Achr10G00030_001, GSMUA_Achr10G00110_001, GSMUA_Achr10G00190_001, GSMUA_Achr10G00260_001, GSMUA_Achr10G00300_001, GSMUA_Achr10G00480_001, GSMUA_Achr10G00600_001, GSMUA_Achr10G00670_001, GSMUA_Achr10G00680_001, GSMUA_Achr10G00690_001, GSMUA_Achr10G00960_001, GSMUA_Achr10G00980_001, GSMUA_Achr10G00990_001, GSMUA_Achr10G01020_001, GSMUA_Achr10G01140_001, GSMUA_Achr10G01190_001, GSMUA_Achr10G01200_001, GSMUA_Achr10G01270_001, GSMUA_Achr10G01330_001, GSMUA_Achr10G01500_001, GSMUA_Achr10G01510_001, GSMUA_Achr10G01530_001, GSMUA_Achr10G01750_001,
GSMUA_Achr10G01920_001, GSMUA_Achr10G02030_001, GSMUA_Achr10G02130_001, GSMUA_Achr10G02270_001, GSMUA_Achr10G02360_001, GSMUA_Achr10G02430_001, GSMUA_Achr10G02510_001, GSMUA_Achr10G02540_001, GSMUA_Achr10G02550_001, GSMUA_Achr10G02560_001, GSMUA_Achr10G02580_001, GSMUA_Achr10G02720_001, GSMUA_Achr10G02780_001, GSMUA_Achr10G03040_001, GSMUA_Achr10G03070_001, GSMUA_Achr10G03080_001, GSMUA_Achr10G03090_001, GSMUA_Achr10G03160_001, GSMUA_Achr10G03170_001, GSMUA_Achr10G03230_001, GSMUA_Achr10G03310_001, GSMUA_Achr10G03560_001, GSMUA_Achr10G03610_001, GSMUA_Achr10G03630_001, GSMUA_Achr10G03680_001,
GSMUA_Achr10G03930_001, GSMUA_Achr10G03960_001, GSMUA_Achr10G04370_001, GSMUA_Achr10G04430_001, GSMUA_Achr10G04500_001, GSMUA_Achr10G04520_001, GSMUA_Achr10G04620_001, GSMUA_Achr10G04640_001, GSMUA_Achr10G04680_001, GSMUA_Achr10G04770_001, GSMUA_Achr10G04860_001, GSMUA_Achr10G04920_001, GSMUA_Achr10G04950_001, GSMUA_Achr10G04980_001, GSMUA_Achr10G05050_001, GSMUA_Achr10G05170_001, GSMUA_Achr10G05172_001, GSMUA_Achr10G05330_001, GSMUA_Achr10G05400_001, GSMUA_Achr10G05410_001, GSMUA_Achr10G05420_001, GSMUA_Achr10G05630_001, GSMUA_Achr10G05680_001, GSMUA_Achr10G05760_001, GSMUA_Achr10G05820_001,
GSMUA_Achr10G05900_001, GSMUA_Achr10G05920_001, GSMUA_Achr10G05930_001, GSMUA_Achr10G05950_001, GSMUA_Achr10G06040_001, GSMUA_Achr10G06090_001, GSMUA_Achr10G06100_001, GSMUA_Achr10G06120_001, GSMUA_Achr10G06200_001, GSMUA_Achr10G06240_001, GSMUA_Achr10G06250_001, GSMUA_Achr10G06300_001, GSMUA_Achr10G06310_001, GSMUA_Achr10G06490_001, GSMUA_Achr10G06510_001, GSMUA_Achr10G06540_001, GSMUA_Achr10G06630_001, GSMUA_Achr10G06660_001, GSMUA_Achr10G06670_001, GSMUA_Achr10G06710_001, GSMUA_Achr10G06730_001, GSMUA_Achr10G06750_001, GSMUA_Achr10G06960_001, GSMUA_Achr10G07000_001, GSMUA_Achr10G07330_001,
GSMUA_Achr10G07350_001, GSMUA_Achr10G07380_001, GSMUA_Achr10G07440_001, GSMUA_Achr10G07590_001, GSMUA_Achr10G07610_001, GSMUA_Achr10G07660_001, GSMUA_Achr10G07670_001, GSMUA_Achr10G07710_001, GSMUA_Achr10G07740_001, GSMUA_Achr10G07800_001, GSMUA_Achr10G07810_001, GSMUA_Achr10G07910_001, GSMUA_Achr10G07920_001, GSMUA_Achr10G07960_001, GSMUA_Achr10G07970_001, GSMUA_Achr10G08030_001, GSMUA_Achr10G08060_001, GSMUA_Achr10G08100_001, GSMUA_Achr10G08160_001, GSMUA_Achr10G08210_001, GSMUA_Achr10G08330_001, GSMUA_Achr10G08340_001, GSMUA_Achr10G08410_001, GSMUA_Achr10G08480_001, GSMUA_Achr10G08500_001,
GSMUA_Achr10G08520_001, GSMUA_Achr10G08560_001, GSMUA_Achr10G08690_001, GSMUA_Achr10G08820_001, GSMUA_Achr10G08840_001, GSMUA_Achr10G08950_001, GSMUA_Achr10G08970_001, GSMUA_Achr10G09050_001, GSMUA_Achr10G09170_001, GSMUA_Achr10G09330_001, GSMUA_Achr10G09420_001, GSMUA_Achr10G09440_001, GSMUA_Achr10G09460_001, GSMUA_Achr10G09470_001, GSMUA_Achr10G09490_001, GSMUA_Achr10G09530_001, GSMUA_Achr10G09560_001, GSMUA_Achr10G09570_001, GSMUA_Achr10G09600_001, GSMUA_Achr10G09690_001, GSMUA_Achr10G09730_001, GSMUA_Achr10G09750_001, GSMUA_Achr10G09800_001, GSMUA_Achr10G09860_001, GSMUA_Achr10G09870_001,
GSMUA_Achr10G10140_001, GSMUA_Achr10G10260_001, GSMUA_Achr10G10350_001, GSMUA_Achr10G10400_001, GSMUA_Achr10G10450_001, GSMUA_Achr10G10490_001, GSMUA_Achr10G10540_001, GSMUA_Achr10G10680_001, GSMUA_Achr10G10820_001, GSMUA_Achr10G10940_001, GSMUA_Achr10G11000_001, GSMUA_Achr10G11060_001, GSMUA_Achr10G11080_001, GSMUA_Achr10G11100_001, GSMUA_Achr10G11160_001, GSMUA_Achr10G11170_001, GSMUA_Achr10G11250_001, GSMUA_Achr10G11290_001, GSMUA_Achr10G11300_001, GSMUA_Achr10G11350_001, GSMUA_Achr10G11370_001, GSMUA_Achr10G11380_001, GSMUA_Achr10G11440_001, GSMUA_Achr10G11710_001, GSMUA_Achr10G11720_001,
GSMUA_Achr10G11730_001, GSMUA_Achr10G11770_001, GSMUA_Achr10G11860_001, GSMUA_Achr10G11910_001, GSMUA_Achr10G11930_001, GSMUA_Achr10G11940_001, GSMUA_Achr10G11990_001, GSMUA_Achr10G12000_001, GSMUA_Achr10G12050_001, GSMUA_Achr10G12070_001, GSMUA_Achr10G12120_001, GSMUA_Achr10G12152_001, GSMUA_Achr10G12180_001, GSMUA_Achr10G12200_001, GSMUA_Achr10G12300_001, GSMUA_Achr10G12330_001, GSMUA_Achr10G12350_001, GSMUA_Achr10G12410_001, GSMUA_Achr10G12460_001, GSMUA_Achr10G12470_001, GSMUA_Achr10G12480_001, GSMUA_Achr10G12490_001, GSMUA_Achr10G12510_001, GSMUA_Achr10G12590_001, GSMUA_Achr10G12690_001,
GSMUA_Achr10G12770_001, GSMUA_Achr10G12820_001, GSMUA_Achr10G12830_001, GSMUA_Achr10G12940_001, GSMUA_Achr10G12950_001, GSMUA_Achr10G12970_001, GSMUA_Achr10G12990_001, GSMUA_Achr10G13010_001, GSMUA_Achr10G13040_001, GSMUA_Achr10G13090_001, GSMUA_Achr10G13100_001, GSMUA_Achr10G13210_001, GSMUA_Achr10G13250_001, GSMUA_Achr10G13280_001, GSMUA_Achr10G13320_001, GSMUA_Achr10G13340_001, GSMUA_Achr10G13510_001, GSMUA_Achr10G13530_001, GSMUA_Achr10G13570_001, GSMUA_Achr10G13572_001, GSMUA_Achr10G13580_001, GSMUA_Achr10G13600_001, GSMUA_Achr10G13640_001, GSMUA_Achr10G13670_001, GSMUA_Achr10G13720_001,
GSMUA_Achr10G13730_001, GSMUA_Achr10G13760_001, GSMUA_Achr10G13770_001, GSMUA_Achr10G13790_001, GSMUA_Achr10G13830_001, GSMUA_Achr10G13840_001, GSMUA_Achr10G13860_001, GSMUA_Achr10G13870_001, GSMUA_Achr10G14010_001, GSMUA_Achr10G14020_001, GSMUA_Achr10G14030_001, GSMUA_Achr10G14100_001, GSMUA_Achr10G14180_001, GSMUA_Achr10G14290_001, GSMUA_Achr10G14310_001, GSMUA_Achr10G14330_001, GSMUA_Achr10G14420_001, GSMUA_Achr10G14430_001, GSMUA_Achr10G14460_001, GSMUA_Achr10G14570_001, GSMUA_Achr10G14610_001, GSMUA_Achr10G14670_001, GSMUA_Achr10G14680_001, GSMUA_Achr10G14730_001, GSMUA_Achr10G14790_001,
GSMUA_Achr10G14940_001, GSMUA_Achr10G14980_001, GSMUA_Achr10G15050_001, GSMUA_Achr10G15090_001, GSMUA_Achr10G15100_001, GSMUA_Achr10G15180_001, GSMUA_Achr10G15290_001, GSMUA_Achr10G15310_001, GSMUA_Achr10G15340_001, GSMUA_Achr10G15390_001, GSMUA_Achr10G15500_001, GSMUA_Achr10G15560_001, GSMUA_Achr10G15720_001, GSMUA_Achr10G15760_001, GSMUA_Achr10G15790_001, GSMUA_Achr10G15930_001, GSMUA_Achr10G15940_001, GSMUA_Achr10G15980_001, GSMUA_Achr10G16030_001, GSMUA_Achr10G16060_001, GSMUA_Achr10G16070_001, GSMUA_Achr10G16100_001, GSMUA_Achr10G16250_001, GSMUA_Achr10G16280_001, GSMUA_Achr10G16320_001,
GSMUA_Achr10G16370_001, GSMUA_Achr10G16380_001, GSMUA_Achr10G16670_001, GSMUA_Achr10G16700_001, GSMUA_Achr10G16950_001, GSMUA_Achr10G16990_001, GSMUA_Achr10G17040_001, GSMUA_Achr10G17100_001, GSMUA_Achr10G17120_001, GSMUA_Achr10G17130_001, GSMUA_Achr10G17250_001, GSMUA_Achr10G17360_001, GSMUA_Achr10G17370_001, GSMUA_Achr10G17390_001, GSMUA_Achr10G17400_001, GSMUA_Achr10G17410_001, GSMUA_Achr10G17460_001, GSMUA_Achr10G17550_001, GSMUA_Achr10G17560_001, GSMUA_Achr10G17570_001, GSMUA_Achr10G17650_001, GSMUA_Achr10G17720_001, GSMUA_Achr10G17830_001, GSMUA_Achr10G17890_001, GSMUA_Achr10G17930_001,
GSMUA_Achr10G17940_001, GSMUA_Achr10G18040_001, GSMUA_Achr10G18070_001, GSMUA_Achr10G18090_001, GSMUA_Achr10G18110_001, GSMUA_Achr10G18150_001, GSMUA_Achr10G18240_001, GSMUA_Achr10G18370_001, GSMUA_Achr10G18440_001, GSMUA_Achr10G18450_001, GSMUA_Achr10G18460_001, GSMUA_Achr10G18480_001, GSMUA_Achr10G18510_001, GSMUA_Achr10G18540_001, GSMUA_Achr10G18640_001, GSMUA_Achr10G18710_001, GSMUA_Achr10G18720_001, GSMUA_Achr10G18730_001, GSMUA_Achr10G18970_001, GSMUA_Achr10G19140_001, GSMUA_Achr10G19160_001, GSMUA_Achr10G19170_001, GSMUA_Achr10G19180_001, GSMUA_Achr10G19190_001, GSMUA_Achr10G19290_001,
GSMUA_Achr10G19310_001, GSMUA_Achr10G19430_001, GSMUA_Achr10G19560_001, GSMUA_Achr10G19570_001, GSMUA_Achr10G19590_001, GSMUA_Achr10G19630_001, GSMUA_Achr10G19650_001, GSMUA_Achr10G19710_001, GSMUA_Achr10G19720_001, GSMUA_Achr10G19770_001, GSMUA_Achr10G19790_001, GSMUA_Achr10G19850_001, GSMUA_Achr10G19860_001, GSMUA_Achr10G19870_001, GSMUA_Achr10G19920_001, GSMUA_Achr10G19930_001, GSMUA_Achr10G20030_001, GSMUA_Achr10G20150_001, GSMUA_Achr10G20310_001, GSMUA_Achr10G20320_001, GSMUA_Achr10G20460_001, GSMUA_Achr10G20480_001, GSMUA_Achr10G20650_001, GSMUA_Achr10G20660_001, GSMUA_Achr10G20670_001,
GSMUA_Achr10G20680_001, GSMUA_Achr10G20830_001, GSMUA_Achr10G20840_001, GSMUA_Achr10G20970_001, GSMUA_Achr10G21060_001, GSMUA_Achr10G21080_001, GSMUA_Achr10G21110_001, GSMUA_Achr10G21220_001, GSMUA_Achr10G21240_001, GSMUA_Achr10G21250_001, GSMUA_Achr10G21280_001, GSMUA_Achr10G21300_001, GSMUA_Achr10G21320_001, GSMUA_Achr10G21440_001, GSMUA_Achr10G21450_001, GSMUA_Achr10G21670_001, GSMUA_Achr10G21740_001, GSMUA_Achr10G21790_001, GSMUA_Achr10G21850_001, GSMUA_Achr10G21970_001, GSMUA_Achr10G21990_001, GSMUA_Achr10G22020_001, GSMUA_Achr10G22030_001, GSMUA_Achr10G22050_001, GSMUA_Achr10G22070_001,
GSMUA_Achr10G22110_001, GSMUA_Achr10G22120_001, GSMUA_Achr10G22160_001, GSMUA_Achr10G22340_001, GSMUA_Achr10G22400_001, GSMUA_Achr10G22430_001, GSMUA_Achr10G22500_001, GSMUA_Achr10G22510_001, GSMUA_Achr10G22520_001, GSMUA_Achr10G22530_001, GSMUA_Achr10G22540_001, GSMUA_Achr10G22580_001, GSMUA_Achr10G22590_001, GSMUA_Achr10G22660_001, GSMUA_Achr10G22740_001, GSMUA_Achr10G22780_001, GSMUA_Achr10G22800_001, GSMUA_Achr10G22900_001, GSMUA_Achr10G22950_001, GSMUA_Achr10G23120_001, GSMUA_Achr10G23170_001, GSMUA_Achr10G23180_001, GSMUA_Achr10G23290_001, GSMUA_Achr10G23370_001, GSMUA_Achr10G23410_001,
GSMUA_Achr10G23500_001, GSMUA_Achr10G23630_001, GSMUA_Achr10G23710_001, GSMUA_Achr10G23760_001, GSMUA_Achr10G23770_001, GSMUA_Achr10G23790_001, GSMUA_Achr10G23860_001, GSMUA_Achr10G23890_001, GSMUA_Achr10G23900_001, GSMUA_Achr10G24020_001, GSMUA_Achr10G24030_001, GSMUA_Achr10G24090_001, GSMUA_Achr10G24120_001, GSMUA_Achr10G24190_001, GSMUA_Achr10G24280_001, GSMUA_Achr10G24410_001, GSMUA_Achr10G24680_001, GSMUA_Achr10G24730_001, GSMUA_Achr10G24740_001, GSMUA_Achr10G24860_001, GSMUA_Achr10G25060_001, GSMUA_Achr10G25130_001, GSMUA_Achr10G25160_001, GSMUA_Achr10G25190_001, GSMUA_Achr10G25230_001,
GSMUA_Achr10G25310_001, GSMUA_Achr10G25370_001, GSMUA_Achr10G25430_001, GSMUA_Achr10G25530_001, GSMUA_Achr10G25540_001, GSMUA_Achr10G25860_001, GSMUA_Achr10G25960_001, GSMUA_Achr10G25970_001, GSMUA_Achr10G25980_001, GSMUA_Achr10G26090_001, GSMUA_Achr10G26100_001, GSMUA_Achr10G26130_001, GSMUA_Achr10G26140_001, GSMUA_Achr10G26230_001, GSMUA_Achr10G26290_001, GSMUA_Achr10G26390_001, GSMUA_Achr10G26410_001, GSMUA_Achr10G26460_001, GSMUA_Achr10G26470_001, GSMUA_Achr10G26480_001, GSMUA_Achr10G26670_001, GSMUA_Achr10G26700_001, GSMUA_Achr10G26820_001, GSMUA_Achr10G26840_001, GSMUA_Achr10G26880_001,
GSMUA_Achr10G26910_001, GSMUA_Achr10G26950_001, GSMUA_Achr10G27000_001, GSMUA_Achr10G27010_001, GSMUA_Achr10G27110_001, GSMUA_Achr10G27140_001, GSMUA_Achr10G27280_001, GSMUA_Achr10G27320_001, GSMUA_Achr10G27330_001, GSMUA_Achr10G27380_001, GSMUA_Achr10G27480_001, GSMUA_Achr10G27560_001, GSMUA_Achr10G27650_001, GSMUA_Achr10G27730_001, GSMUA_Achr10G27770_001, GSMUA_Achr10G27790_001, GSMUA_Achr10G27810_001, GSMUA_Achr10G27830_001, GSMUA_Achr10G27860_001, GSMUA_Achr10G27880_001, GSMUA_Achr10G27920_001, GSMUA_Achr10G27950_001, GSMUA_Achr10G27970_001, GSMUA_Achr10G28030_001, GSMUA_Achr10G28040_001,
GSMUA_Achr10G28060_001, GSMUA_Achr10G28320_001, GSMUA_Achr10G28330_001, GSMUA_Achr10G28370_001, GSMUA_Achr10G28400_001, GSMUA_Achr10G28410_001, GSMUA_Achr10G28450_001, GSMUA_Achr10G28540_001, GSMUA_Achr10G28650_001, GSMUA_Achr10G28830_001, GSMUA_Achr10G28990_001, GSMUA_Achr10G29020_001, GSMUA_Achr10G29070_001, GSMUA_Achr10G29080_001, GSMUA_Achr10G29170_001, GSMUA_Achr10G29390_001, GSMUA_Achr10G29400_001, GSMUA_Achr10G29402_001, GSMUA_Achr10G29530_001, GSMUA_Achr10G29610_001, GSMUA_Achr10G29620_001, GSMUA_Achr10G29650_001, GSMUA_Achr10G29820_001, GSMUA_Achr10G29850_001, GSMUA_Achr10G30000_001,
GSMUA_Achr10G30070_001, GSMUA_Achr10G30090_001, GSMUA_Achr10G30200_001, GSMUA_Achr10G30210_001, GSMUA_Achr10G30230_001, GSMUA_Achr10G30240_001, GSMUA_Achr10G30320_001, GSMUA_Achr10G30330_001, GSMUA_Achr10G30360_001, GSMUA_Achr10G30380_001, GSMUA_Achr10G30400_001, GSMUA_Achr10G30470_001, GSMUA_Achr10G30520_001, GSMUA_Achr10G30690_001, GSMUA_Achr10G30710_001, GSMUA_Achr10G30790_001, GSMUA_Achr10G30910_001, GSMUA_Achr10G30950_001, GSMUA_Achr10G31020_001, GSMUA_Achr10G31090_001, GSMUA_Achr10G31110_001, GSMUA_Achr10G31170_001, GSMUA_Achr10G31210_001, GSMUA_Achr10G31350_001, GSMUA_Achr10G31410_001,
GSMUA_Achr10G31430_001, GSMUA_Achr10G31470_001, GSMUA_Achr10G31490_001, GSMUA_Achr11G00070_001, GSMUA_Achr11G00080_001, GSMUA_Achr11G00100_001, GSMUA_Achr11G00150_001, GSMUA_Achr11G00260_001, GSMUA_Achr11G00270_001, GSMUA_Achr11G00360_001, GSMUA_Achr11G00370_001, GSMUA_Achr11G00420_001, GSMUA_Achr11G00470_001, GSMUA_Achr11G00480_001, GSMUA_Achr11G00500_001, GSMUA_Achr11G00510_001, GSMUA_Achr11G00540_001, GSMUA_Achr11G00570_001, GSMUA_Achr11G00610_001, GSMUA_Achr11G00660_001, GSMUA_Achr11G00780_001, GSMUA_Achr11G00790_001, GSMUA_Achr11G00890_001, GSMUA_Achr11G00930_001, GSMUA_Achr11G00980_001,
GSMUA_Achr11G01000_001, GSMUA_Achr11G01020_001, GSMUA_Achr11G01130_001, GSMUA_Achr11G01140_001, GSMUA_Achr11G01150_001, GSMUA_Achr11G01190_001, GSMUA_Achr11G01260_001, GSMUA_Achr11G01410_001, GSMUA_Achr11G01440_001, GSMUA_Achr11G01590_001, GSMUA_Achr11G01720_001, GSMUA_Achr11G01770_001, GSMUA_Achr11G01860_001, GSMUA_Achr11G01880_001, GSMUA_Achr11G02030_001, GSMUA_Achr11G02070_001, GSMUA_Achr11G02080_001, GSMUA_Achr11G02090_001, GSMUA_Achr11G02190_001, GSMUA_Achr11G02210_001, GSMUA_Achr11G02250_001, GSMUA_Achr11G02300_001, GSMUA_Achr11G02310_001, GSMUA_Achr11G02340_001, GSMUA_Achr11G02370_001,
GSMUA_Achr11G02420_001, GSMUA_Achr11G02500_001, GSMUA_Achr11G02590_001, GSMUA_Achr11G02670_001, GSMUA_Achr11G02720_001, GSMUA_Achr11G02800_001, GSMUA_Achr11G02870_001, GSMUA_Achr11G02910_001, GSMUA_Achr11G03000_001, GSMUA_Achr11G03020_001, GSMUA_Achr11G03060_001, GSMUA_Achr11G03090_001, GSMUA_Achr11G03130_001, GSMUA_Achr11G03220_001, GSMUA_Achr11G03270_001, GSMUA_Achr11G03290_001, GSMUA_Achr11G03320_001, GSMUA_Achr11G03330_001, GSMUA_Achr11G03390_001, GSMUA_Achr11G03420_001, GSMUA_Achr11G03430_001, GSMUA_Achr11G03450_001, GSMUA_Achr11G03470_001, GSMUA_Achr11G03520_001, GSMUA_Achr11G03620_001,
GSMUA_Achr11G03700_001, GSMUA_Achr11G03710_001, GSMUA_Achr11G03730_001, GSMUA_Achr11G03760_001, GSMUA_Achr11G03830_001, GSMUA_Achr11G03890_001, GSMUA_Achr11G03980_001, GSMUA_Achr11G04040_001, GSMUA_Achr11G04110_001, GSMUA_Achr11G04160_001, GSMUA_Achr11G04170_001, GSMUA_Achr11G04260_001, GSMUA_Achr11G04300_001, GSMUA_Achr11G04440_001, GSMUA_Achr11G04450_001, GSMUA_Achr11G04460_001, GSMUA_Achr11G04610_001, GSMUA_Achr11G04750_001, GSMUA_Achr11G04760_001, GSMUA_Achr11G04780_001, GSMUA_Achr11G04820_001, GSMUA_Achr11G04860_001, GSMUA_Achr11G05060_001, GSMUA_Achr11G05090_001, GSMUA_Achr11G05100_001,
GSMUA_Achr11G05170_001, GSMUA_Achr11G05200_001, GSMUA_Achr11G05280_001, GSMUA_Achr11G05300_001, GSMUA_Achr11G05350_001, GSMUA_Achr11G05390_001, GSMUA_Achr11G05410_001, GSMUA_Achr11G05570_001, GSMUA_Achr11G05690_001, GSMUA_Achr11G05840_001, GSMUA_Achr11G05860_001, GSMUA_Achr11G05890_001, GSMUA_Achr11G05990_001, GSMUA_Achr11G06050_001, GSMUA_Achr11G06070_001, GSMUA_Achr11G06080_001, GSMUA_Achr11G06180_001, GSMUA_Achr11G06200_001, GSMUA_Achr11G06220_001, GSMUA_Achr11G06292_001, GSMUA_Achr11G06300_001, GSMUA_Achr11G06390_001, GSMUA_Achr11G06450_001, GSMUA_Achr11G06460_001, GSMUA_Achr11G06480_001,
GSMUA_Achr11G06540_001, GSMUA_Achr11G06550_001, GSMUA_Achr11G06640_001, GSMUA_Achr11G06650_001, GSMUA_Achr11G06690_001, GSMUA_Achr11G06720_001, GSMUA_Achr11G06730_001, GSMUA_Achr11G06800_001, GSMUA_Achr11G06900_001, GSMUA_Achr11G06940_001, GSMUA_Achr11G06950_001, GSMUA_Achr11G06960_001, GSMUA_Achr11G07030_001, GSMUA_Achr11G07050_001, GSMUA_Achr11G07080_001, GSMUA_Achr11G07100_001, GSMUA_Achr11G07240_001, GSMUA_Achr11G07270_001, GSMUA_Achr11G07280_001, GSMUA_Achr11G07290_001, GSMUA_Achr11G07310_001, GSMUA_Achr11G07340_001, GSMUA_Achr11G07410_001, GSMUA_Achr11G07480_001, GSMUA_Achr11G07630_001,
GSMUA_Achr11G07650_001, GSMUA_Achr11G07680_001, GSMUA_Achr11G07700_001, GSMUA_Achr11G07710_001, GSMUA_Achr11G07740_001, GSMUA_Achr11G07750_001, GSMUA_Achr11G07852_001, GSMUA_Achr11G07870_001, GSMUA_Achr11G07970_001, GSMUA_Achr11G08050_001, GSMUA_Achr11G08060_001, GSMUA_Achr11G08130_001, GSMUA_Achr11G08270_001, GSMUA_Achr11G08460_001, GSMUA_Achr11G08500_001, GSMUA_Achr11G08590_001, GSMUA_Achr11G08640_001, GSMUA_Achr11G08660_001, GSMUA_Achr11G08750_001, GSMUA_Achr11G08760_001, GSMUA_Achr11G08810_001, GSMUA_Achr11G08820_001, GSMUA_Achr11G08830_001, GSMUA_Achr11G08880_001, GSMUA_Achr11G08970_001,
GSMUA_Achr11G09040_001, GSMUA_Achr11G09090_001, GSMUA_Achr11G09110_001, GSMUA_Achr11G09190_001, GSMUA_Achr11G09210_001, GSMUA_Achr11G09260_001, GSMUA_Achr11G09320_001, GSMUA_Achr11G09370_001, GSMUA_Achr11G09380_001, GSMUA_Achr11G09410_001, GSMUA_Achr11G09510_001, GSMUA_Achr11G09540_001, GSMUA_Achr11G09740_001, GSMUA_Achr11G09760_001, GSMUA_Achr11G09770_001, GSMUA_Achr11G09840_001, GSMUA_Achr11G09870_001, GSMUA_Achr11G09910_001, GSMUA_Achr11G09920_001, GSMUA_Achr11G09950_001, GSMUA_Achr11G09990_001, GSMUA_Achr11G10180_001, GSMUA_Achr11G10210_001, GSMUA_Achr11G10260_001, GSMUA_Achr11G10440_001,
GSMUA_Achr11G10550_001, GSMUA_Achr11G10660_001, GSMUA_Achr11G10670_001, GSMUA_Achr11G10680_001, GSMUA_Achr11G10710_001, GSMUA_Achr11G10720_001, GSMUA_Achr11G10740_001, GSMUA_Achr11G10760_001, GSMUA_Achr11G10780_001, GSMUA_Achr11G10910_001, GSMUA_Achr11G10930_001, GSMUA_Achr11G10950_001, GSMUA_Achr11G11010_001, GSMUA_Achr11G11020_001, GSMUA_Achr11G11030_001, GSMUA_Achr11G11100_001, GSMUA_Achr11G11110_001, GSMUA_Achr11G11120_001, GSMUA_Achr11G11150_001, GSMUA_Achr11G11190_001, GSMUA_Achr11G11370_001, GSMUA_Achr11G11390_001, GSMUA_Achr11G11640_001, GSMUA_Achr11G11690_001, GSMUA_Achr11G11710_001,
GSMUA_Achr11G11720_001, GSMUA_Achr11G11750_001, GSMUA_Achr11G11820_001, GSMUA_Achr11G11870_001, GSMUA_Achr11G11930_001, GSMUA_Achr11G12030_001, GSMUA_Achr11G12060_001, GSMUA_Achr11G12070_001, GSMUA_Achr11G12100_001, GSMUA_Achr11G12130_001, GSMUA_Achr11G12150_001, GSMUA_Achr11G12170_001, GSMUA_Achr11G12260_001, GSMUA_Achr11G12400_001, GSMUA_Achr11G12410_001, GSMUA_Achr11G12420_001, GSMUA_Achr11G12450_001, GSMUA_Achr11G12480_001, GSMUA_Achr11G12520_001, GSMUA_Achr11G12560_001, GSMUA_Achr11G12620_001, GSMUA_Achr11G12660_001, GSMUA_Achr11G12670_001, GSMUA_Achr11G12780_001, GSMUA_Achr11G12850_001,
GSMUA_Achr11G12860_001, GSMUA_Achr11G12890_001, GSMUA_Achr11G12920_001, GSMUA_Achr11G12922_001, GSMUA_Achr11G13030_001, GSMUA_Achr11G13090_001, GSMUA_Achr11G13100_001, GSMUA_Achr11G13130_001, GSMUA_Achr11G13150_001, GSMUA_Achr11G13160_001, GSMUA_Achr11G13290_001, GSMUA_Achr11G13440_001, GSMUA_Achr11G13490_001, GSMUA_Achr11G13510_001, GSMUA_Achr11G13600_001, GSMUA_Achr11G13610_001, GSMUA_Achr11G13700_001, GSMUA_Achr11G13750_001, GSMUA_Achr11G13770_001, GSMUA_Achr11G13790_001, GSMUA_Achr11G13840_001, GSMUA_Achr11G13860_001, GSMUA_Achr11G13890_001, GSMUA_Achr11G13900_001, GSMUA_Achr11G13910_001,
GSMUA_Achr11G14010_001, GSMUA_Achr11G14020_001, GSMUA_Achr11G14040_001, GSMUA_Achr11G14050_001, GSMUA_Achr11G14060_001, GSMUA_Achr11G14150_001, GSMUA_Achr11G14300_001, GSMUA_Achr11G14330_001, GSMUA_Achr11G14380_001, GSMUA_Achr11G14590_001, GSMUA_Achr11G14640_001, GSMUA_Achr11G14682_001, GSMUA_Achr11G14710_001, GSMUA_Achr11G14750_001, GSMUA_Achr11G14960_001, GSMUA_Achr11G14990_001, GSMUA_Achr11G15000_001, GSMUA_Achr11G15020_001, GSMUA_Achr11G15160_001, GSMUA_Achr11G15210_001, GSMUA_Achr11G15290_001, GSMUA_Achr11G15330_001, GSMUA_Achr11G15350_001, GSMUA_Achr11G15370_001, GSMUA_Achr11G15460_001,
GSMUA_Achr11G15490_001, GSMUA_Achr11G15630_001, GSMUA_Achr11G15690_001, GSMUA_Achr11G15710_001, GSMUA_Achr11G15810_001, GSMUA_Achr11G15870_001, GSMUA_Achr11G15930_001, GSMUA_Achr11G15950_001, GSMUA_Achr11G16190_001, GSMUA_Achr11G16300_001, GSMUA_Achr11G16320_001, GSMUA_Achr11G16380_001, GSMUA_Achr11G16410_001, GSMUA_Achr11G16490_001, GSMUA_Achr11G16550_001, GSMUA_Achr11G16580_001, GSMUA_Achr11G16630_001, GSMUA_Achr11G16670_001, GSMUA_Achr11G16720_001, GSMUA_Achr11G16740_001, GSMUA_Achr11G16750_001, GSMUA_Achr11G16760_001, GSMUA_Achr11G16930_001, GSMUA_Achr11G17060_001, GSMUA_Achr11G17070_001,
GSMUA_Achr11G17080_001, GSMUA_Achr11G17110_001, GSMUA_Achr11G17120_001, GSMUA_Achr11G17180_001, GSMUA_Achr11G17220_001, GSMUA_Achr11G17230_001, GSMUA_Achr11G17240_001, GSMUA_Achr11G17330_001, GSMUA_Achr11G17340_001, GSMUA_Achr11G17370_001, GSMUA_Achr11G17410_001, GSMUA_Achr11G17500_001, GSMUA_Achr11G17590_001, GSMUA_Achr11G17630_001, GSMUA_Achr11G17750_001, GSMUA_Achr11G17830_001, GSMUA_Achr11G17840_001, GSMUA_Achr11G17850_001, GSMUA_Achr11G17860_001, GSMUA_Achr11G17890_001, GSMUA_Achr11G18020_001, GSMUA_Achr11G18220_001, GSMUA_Achr11G18230_001, GSMUA_Achr11G18360_001, GSMUA_Achr11G18380_001,
GSMUA_Achr11G18480_001, GSMUA_Achr11G18590_001, GSMUA_Achr11G18600_001, GSMUA_Achr11G18610_001, GSMUA_Achr11G18650_001, GSMUA_Achr11G18680_001, GSMUA_Achr11G18690_001, GSMUA_Achr11G18720_001, GSMUA_Achr11G19030_001, GSMUA_Achr11G19080_001, GSMUA_Achr11G19100_001, GSMUA_Achr11G19130_001, GSMUA_Achr11G19240_001, GSMUA_Achr11G19450_001, GSMUA_Achr11G19470_001, GSMUA_Achr11G19560_001, GSMUA_Achr11G19610_001, GSMUA_Achr11G19660_001, GSMUA_Achr11G19670_001, GSMUA_Achr11G19680_001, GSMUA_Achr11G19790_001, GSMUA_Achr11G19810_001, GSMUA_Achr11G19910_001, GSMUA_Achr11G20090_001, GSMUA_Achr11G20160_001,
GSMUA_Achr11G20240_001, GSMUA_Achr11G20300_001, GSMUA_Achr11G20360_001, GSMUA_Achr11G20460_001, GSMUA_Achr11G20470_001, GSMUA_Achr11G20480_001, GSMUA_Achr11G20500_001, GSMUA_Achr11G20540_001, GSMUA_Achr11G20610_001, GSMUA_Achr11G20620_001, GSMUA_Achr11G20650_001, GSMUA_Achr11G20720_001, GSMUA_Achr11G20910_001, GSMUA_Achr11G20930_001, GSMUA_Achr11G20990_001, GSMUA_Achr11G21000_001, GSMUA_Achr11G21040_001, GSMUA_Achr11G21160_001, GSMUA_Achr11G21170_001, GSMUA_Achr11G21180_001, GSMUA_Achr11G21200_001, GSMUA_Achr11G21220_001, GSMUA_Achr11G21340_001, GSMUA_Achr11G21390_001, GSMUA_Achr11G21490_001,
GSMUA_Achr11G21510_001, GSMUA_Achr11G21550_001, GSMUA_Achr11G21590_001, GSMUA_Achr11G21620_001, GSMUA_Achr11G21630_001, GSMUA_Achr11G21690_001, GSMUA_Achr11G21710_001, GSMUA_Achr11G21750_001, GSMUA_Achr11G21760_001, GSMUA_Achr11G21770_001, GSMUA_Achr11G21880_001, GSMUA_Achr11G21890_001, GSMUA_Achr11G21920_001, GSMUA_Achr11G21930_001, GSMUA_Achr11G22030_001, GSMUA_Achr11G22050_001, GSMUA_Achr11G22070_001, GSMUA_Achr11G22110_001, GSMUA_Achr11G22170_001, GSMUA_Achr11G22190_001, GSMUA_Achr11G22210_001, GSMUA_Achr11G22330_001, GSMUA_Achr11G22340_001, GSMUA_Achr11G22450_001, GSMUA_Achr11G22560_001,
GSMUA_Achr11G22680_001, GSMUA_Achr11G22700_001, GSMUA_Achr11G22800_001, GSMUA_Achr11G22910_001, GSMUA_Achr11G22960_001, GSMUA_Achr11G22980_001, GSMUA_Achr11G23030_001, GSMUA_Achr11G23060_001, GSMUA_Achr11G23340_001, GSMUA_Achr11G23350_001, GSMUA_Achr11G23400_001, GSMUA_Achr11G23490_001, GSMUA_Achr11G23520_001, GSMUA_Achr11G23790_001, GSMUA_Achr11G23800_001, GSMUA_Achr11G23810_001, GSMUA_Achr11G23830_001, GSMUA_Achr11G23870_001, GSMUA_Achr11G23900_001, GSMUA_Achr11G24030_001, GSMUA_Achr11G24070_001, GSMUA_Achr11G24140_001, GSMUA_Achr11G24230_001, GSMUA_Achr11G24250_001, GSMUA_Achr11G24310_001,
GSMUA_Achr11G24320_001, GSMUA_Achr11G24420_001, GSMUA_Achr11G24440_001, GSMUA_Achr11G24490_001, GSMUA_Achr11G24590_001, GSMUA_Achr11G24630_001, GSMUA_Achr11G24640_001, GSMUA_Achr11G24700_001, GSMUA_Achr11G24720_001, GSMUA_Achr11G24730_001, GSMUA_Achr11G24780_001, GSMUA_Achr11G24950_001, GSMUA_Achr11G24990_001, GSMUA_Achr11G25060_001, GSMUA_Achr11G25100_001, GSMUA_Achr11G25110_001, GSMUA_Achr11G25210_001, GSMUA_Achr11G25230_001, GSMUA_Achr11G25280_001, GSMUA_Achr11G25290_001, GSMUA_Achr11G25450_001, GSMUA_Achr11G25550_001, GSMUA_Achr11G25580_001, GSMUA_Achr11G25610_001, GSMUA_Achr11G25630_001,
GSMUA_Achr11G25640_001, GSMUA_Achr11G25650_001, GSMUA_Achr11G25660_001, GSMUA_Achr11G25690_001, GSMUA_Achr11G25750_001, GSMUA_Achr11G25860_001, GSMUA_Achr11G25870_001, GSMUA_Achr11G25952_001, GSMUA_Achr11G26040_001, GSMUA_Achr11G26050_001, GSMUA_Achr11G26072_001, GSMUA_Achr11G26080_001, GSMUA_Achr11G26200_001, GSMUA_Achr11G26220_001, GSMUA_Achr11G26300_001, GSMUA_Achr11G26410_001, GSMUA_Achr11G26520_001, GSMUA_Achr11G26560_001, GSMUA_Achr11G26570_001, GSMUA_Achr11G26640_001, GSMUA_Achr11G26660_001, GSMUA_Achr11G26680_001, GSMUA_Achr11G26690_001, GSMUA_Achr1G00030_001, GSMUA_Achr1G00032_001,
GSMUA_Achr1G00070_001, GSMUA_Achr1G00130_001, GSMUA_Achr1G00140_001, GSMUA_Achr1G00190_001, GSMUA_Achr1G00340_001, GSMUA_Achr1G00370_001, GSMUA_Achr1G00380_001, GSMUA_Achr1G00440_001, GSMUA_Achr1G00450_001, GSMUA_Achr1G00500_001, GSMUA_Achr1G00510_001, GSMUA_Achr1G00530_001, GSMUA_Achr1G00600_001, GSMUA_Achr1G00630_001, GSMUA_Achr1G00700_001, GSMUA_Achr1G00870_001, GSMUA_Achr1G01010_001, GSMUA_Achr1G01050_001, GSMUA_Achr1G01120_001, GSMUA_Achr1G01260_001, GSMUA_Achr1G01280_001, GSMUA_Achr1G01370_001, GSMUA_Achr1G01490_001, GSMUA_Achr1G01570_001, GSMUA_Achr1G01640_001,
GSMUA_Achr1G01700_001, GSMUA_Achr1G01720_001, GSMUA_Achr1G01750_001, GSMUA_Achr1G01970_001, GSMUA_Achr1G02080_001, GSMUA_Achr1G02160_001, GSMUA_Achr1G02280_001, GSMUA_Achr1G02300_001, GSMUA_Achr1G02350_001, GSMUA_Achr1G02430_001, GSMUA_Achr1G02460_001, GSMUA_Achr1G02500_001, GSMUA_Achr1G02520_001, GSMUA_Achr1G02610_001, GSMUA_Achr1G02630_001, GSMUA_Achr1G02640_001, GSMUA_Achr1G02660_001, GSMUA_Achr1G02680_001, GSMUA_Achr1G02700_001, GSMUA_Achr1G02750_001, GSMUA_Achr1G02810_001, GSMUA_Achr1G02910_001, GSMUA_Achr1G03060_001, GSMUA_Achr1G03080_001, GSMUA_Achr1G03200_001,
GSMUA_Achr1G03210_001, GSMUA_Achr1G03250_001, GSMUA_Achr1G03370_001, GSMUA_Achr1G03590_001, GSMUA_Achr1G03630_001, GSMUA_Achr1G03640_001, GSMUA_Achr1G03670_001, GSMUA_Achr1G03700_001, GSMUA_Achr1G03720_001, GSMUA_Achr1G03780_001, GSMUA_Achr1G03890_001, GSMUA_Achr1G03900_001, GSMUA_Achr1G03970_001, GSMUA_Achr1G04010_001, GSMUA_Achr1G04020_001, GSMUA_Achr1G04080_001, GSMUA_Achr1G04120_001, GSMUA_Achr1G04170_001, GSMUA_Achr1G04230_001, GSMUA_Achr1G04240_001, GSMUA_Achr1G04390_001, GSMUA_Achr1G04500_001, GSMUA_Achr1G04510_001, GSMUA_Achr1G04570_001, GSMUA_Achr1G04610_001,
GSMUA_Achr1G04680_001, GSMUA_Achr1G04720_001, GSMUA_Achr1G04750_001, GSMUA_Achr1G04780_001, GSMUA_Achr1G04800_001, GSMUA_Achr1G04870_001, GSMUA_Achr1G04950_001, GSMUA_Achr1G04990_001, GSMUA_Achr1G05010_001, GSMUA_Achr1G05160_001, GSMUA_Achr1G05170_001, GSMUA_Achr1G05180_001, GSMUA_Achr1G05190_001, GSMUA_Achr1G05280_001, GSMUA_Achr1G05360_001, GSMUA_Achr1G05400_001, GSMUA_Achr1G05460_001, GSMUA_Achr1G05490_001, GSMUA_Achr1G05520_001, GSMUA_Achr1G05540_001, GSMUA_Achr1G05640_001, GSMUA_Achr1G05700_001, GSMUA_Achr1G05810_001, GSMUA_Achr1G05840_001, GSMUA_Achr1G05940_001,
GSMUA_Achr1G05980_001, GSMUA_Achr1G06050_001, GSMUA_Achr1G06090_001, GSMUA_Achr1G06100_001, GSMUA_Achr1G06110_001, GSMUA_Achr1G06180_001, GSMUA_Achr1G06330_001, GSMUA_Achr1G06340_001, GSMUA_Achr1G06360_001, GSMUA_Achr1G06370_001, GSMUA_Achr1G06380_001, GSMUA_Achr1G06410_001, GSMUA_Achr1G06440_001, GSMUA_Achr1G06480_001, GSMUA_Achr1G06700_001, GSMUA_Achr1G06710_001, GSMUA_Achr1G06870_001, GSMUA_Achr1G06880_001, GSMUA_Achr1G06990_001, GSMUA_Achr1G07010_001, GSMUA_Achr1G07110_001, GSMUA_Achr1G07220_001, GSMUA_Achr1G07250_001, GSMUA_Achr1G07280_001, GSMUA_Achr1G07350_001,
GSMUA_Achr1G07360_001, GSMUA_Achr1G07380_001, GSMUA_Achr1G07460_001, GSMUA_Achr1G07470_001, GSMUA_Achr1G07560_001, GSMUA_Achr1G07580_001, GSMUA_Achr1G07590_001, GSMUA_Achr1G07670_001, GSMUA_Achr1G07750_001, GSMUA_Achr1G07830_001, GSMUA_Achr1G07840_001, GSMUA_Achr1G07920_001, GSMUA_Achr1G07950_001, GSMUA_Achr1G08040_001, GSMUA_Achr1G08200_001, GSMUA_Achr1G08210_001, GSMUA_Achr1G08220_001, GSMUA_Achr1G08250_001, GSMUA_Achr1G08270_001, GSMUA_Achr1G08290_001, GSMUA_Achr1G08310_001, GSMUA_Achr1G08380_001, GSMUA_Achr1G08420_001, GSMUA_Achr1G08430_001, GSMUA_Achr1G08490_001

Regulon: GSMUA_Achr3G21790_001 targets
